Regulon: Lus10013059.g targets
Species: Linum usitatissimum
Database: PlantRegMap
Method: promoter motif matches that lie in conserved elements or pass the FunTFBS conservation filter

Targets with a functional binding site (FunTFBS) (21):
Lus10002024.g Lus10002025.g Lus10004155.g Lus10005628.g Lus10006190.g Lus10007314.g Lus10010391.g Lus10014061.g Lus10014869.g Lus10014879.g Lus10016156.g Lus10017790.g Lus10027273.g Lus10028826.g Lus10029263.g Lus10029322.g Lus10029622.g Lus10030441.g Lus10038049.g Lus10040358.g Lus10040657.g
